EMBL GEMs Porphyrobacter donghaensis DSM 16220: genome-scale metabolic model of Porphyrobacter donghaensis DSM 16220
Built automatically with CarveMe from the RefSeq genome (Machado et al. 2018, PMID 30192979).

The model has 1525 reactions, 1133 metabolites and 608 genes. Metabolites by compartment: cytosol 802, periplasm 178, extracellular space 153.
The model file names no subsystems; reactions are grouped by the subsystem or pathway that their identifiers have in BiGG, VMH, KEGG or MetaCyc, so a group may be only a fragment of its pathway.

Subsystems (reactions, genes):
- Exchange and demand reactions: 155, 0
- Cell Envelope Biosynthesis: 127, 42
- Cofactor and Prosthetic Group Biosynthesis: 122, 98
- Glycerophospholipid metabolism: 109, 18
- Transport, Inner Membrane: 100, 19
- Alternate Carbon Metabolism: 77, 51
- Transport, Outer Membrane Porin: 69, 3
- Transport: 59, 18
- Nucleotide Salvage Pathway: 58, 37
- Membrane Lipid Metabolism: 51, 30
- Transport, extracellular: 38, 17
- Inorganic Ion Transport and Metabolism: 28, 15
- Arginine and proline metabolism: 27, 24
- Murein Recycling: 25, 16
- PHAs Metabolism: 24, 3
- Purine and Pyrimidine Biosynthesis: 21, 19
- Valine, leucine, and isoleucine metabolism: 20, 19
- Glycolysis / Gluconeogenesis: 20, 21
- Tyrosine, Tryptophan, and Phenylalanine Metabolism: 19, 21
- Lysine metabolism: 16, 8
- Oxidative Phosphorylation: 16, 18
- Reactions with no subsystem: 16, 9
- Transport, Outer Membrane: 15, 4
- Cysteine Metabolism: 13, 23
- Threonine and Lysine Metabolism: 13, 15
- Folate Metabolism: 13, 9
- Methionine Metabolism: 12, 14
- Pentose phosphate pathway: 12, 10
- Murein Biosynthesis: 12, 6
- Citric Acid Cycle: 11, 11
- Membrane Metabolism: 11, 1
- Histidine metabolism: 11, 13
- Aromatic Compound degradation: 10, 3
- Glycine and Serine Metabolism: 9, 7
- Alanine and Aspartate Metabolism: 8, 8
- Pyruvate metabolism: 7, 7
- Carbohydrates and related molecules: 7, 3
- Valine, leucine and isoleucine degradation: 7, 7
- Anaplerotic Reactions: 7, 8
- Vitamins and Cofactor Biosynthesis: 6, 4
- Nitrogen metabolism: 6, 5
- Fatty acid activation: 6, 6
- Xylan Metabolism: 6, 2
- Lipids: 5, 4
- Amino acids and related molecules: 5, 5
- Glutamate metabolism: 5, 6
- Tyrosine metabolism: 4, 2
- Amino Acid Metabolism: 4, 5
- Methylglyoxal Metabolism: 4, 5
- Central Metabolism: 4, 5
- Glycine, serine, alanine, and threonine metabolism: 4, 4
- Fatty Acid Degradation: 3, 7
- Butanoate metabolism: 3, 3
- Sulfur metabolism: 3, 2
- Polyprenyl Metabolism: 3, 2
- Fatty Acid Metabolism: 3, 0
- Phosphate and sulfur: 3, 1
- Nucleotides and nucleic acids: 3, 4
- Nucleotide Metabolism: 2, 2
- Nucleotides: 2, 3
- TCA cycle: 2, 3
- Glycerolipid metabolism: 2, 2
- Redox Metabolism: 2, 4
- Starch and sucrose metabolism: 2, 3
- Other Amino Acid Metabolism: 2, 1
- Pyrimidine metabolism: 2, 1
- Folate biosynthesis: 2, 1
- Riboflavin metabolism: 2, 2
- Fructose and mannose metabolism: 2, 1
- Energy Metabolism: 2, 1
- Galactose metabolism: 2, 0
- Glucan Metabolism: 2, 2
- Glyoxylate and dicarboxylate metabolism: 2, 1
- Glyoxylate Metabolism: 2, 1
- Glutathione metabolism: 2, 3
- Putative Transporters: 2, 1
- Laminarine Metabolism: 2, 2
- Biomass and maintenance functions: 2, 3
- Respiration: 2, 2
- Benzoate degradation: 1, 1
- Aminosugars metabolism: 1, 0
- Carbohydrate Metabolism: 1, 0
- Coenzymes and prosthetic groups: 1, 1
- Purine metabolism (De novo): 1, 2
- Alternate Carbon and Nitrogen source, Amines and Polyamines Metabolism: 1, 0
- Cellulose Metabolism: 1, 0
- Purine metabolism: 1, 0
- Tetrahydrobiopterin: 1, 0
- Wood Ljungadhl Pathway: 1, 1
- Membrane bioenergetics: 1, 0
- Glycolysis: 1, 0
- Terpenoid backbone biosynthesis: 1, 1
- Channel-type facilitator: 1, 5
- Inositol phosphate metabolism: 1, 1
- 1 2 Propanediol Catabolism: 1, 1
- Inositol Metabolism: 1, 1
- Propanoate metabolism: 1, 0
- NAD Metabolism: 1, 1
- Other: 1, 0
- Homogentisate Pathway: 1, 1
- Vitamin B6 metabolism: 1, 1
- Pyridoxine Metabolism: 1, 1
- Cofactor Metabolism: 1, 1
- Oxidoreduction of electron transfer metabolites: 1, 1
- SUC transport: 1, 0
- Lipopolysaccharide biosynthesis: 1, 1
- Cofactor and Prosthetic Group Metabolism: 1, 3

Biomass reaction Biomass reaction: 0.000215957 10-Formyltetrahydrofolate + 0.497466 L-Alanine + 0.000215957 S-Adenosyl-L-methionine + 0.286451 L-Arginine + 0.233442 L-Asparagine + 0.233442 L-Aspartate + 52.4155 ATP + 0.00504062 Calcium + 0.00504062 Chloride + 0.000557809 Coenzyme A + 9.68419e-05 Co2+ + 0.129292 CTP + 0.000686609 Cu2+ + 0.0886878 L-Cysteine + 0.0253397 DATP + 0.0261638 DCTP + 0.0261638 DGTP + 0.0253397 DTTP + 0.000215957 Flavin adenine dinucleotide oxidized + 0.00650293 Fe2+ + 0.00756142 Fe3+ + 0.254849 L-Glutamine + 0.254849 L-Glutamate + 0.59329 Glycine + 0.208303 GTP + 47.0666 H2O + 0.0917461 L-Histidine + 0.281354 L-Isoleucine + 0.189029 Potassium + 0.436303 L-Leucine + 0.332324 L-Lysine + 0.148832 L-Methionine + 0.00840103 Magnesium + 0.000215957 5,10-Methylenetetrahydrofolate + 0.000669178 Mn2+ + 9.68419e-05 Menaquinol 8 + 0.00177318 Nicotinamide adenine dinucleotide + 0.000432883 Nicotinamide adenine dinucleotide phosphate + 0.179414 L-Phenylalanine + 0.214074 L-Proline + 0.000215957 Pyridoxal 5'-phosphate + 0.000215957 Riboflavin + 0.208977 L-Serine + 0.004201 Sulfate + 0.000215957 5,6,7,8-Tetrahydrofolate + 0.000215957 Thiamine diphosphate + 0.245675 L-Threonine + 0.0550478 L-Tryptophan + 0.133541 L-Tyrosine + 0.0968419 Undecaprenyl-diphospho-N-acetylmuramoyl-(N-acetylglucosamine)-L-ala-D-glu-meso-2,6-diaminopimeloyl-D-ala-D-ala + 0.139553 UTP + 0.409798 L-Valine + 0.000330231 Zinc => 52.2462 ADP + 52.2462 H+ + 52.242 Phosphate + 0.749462 Diphosphate